Organism: Sphingomonas adhaesiva. Proteins placed by automatic annotation (unreviewed entries).

Sub-pathway: thiamine phosphate from 4-amino-2-methyl-5-diphosphomethylpyrimidine and 4-methyl-5-(2-phosphoethyl)-thiazole
Step 1 of 1: thiamine phosphate synthase (EC 2.5.1.3). Genes: thiE (COA07_04140, A0A2A4IE68)
  4-methyl-5-(2-phosphooxyethyl)-thiazole + 4-amino-2-methyl-5-(diphosphooxymethyl)pyrimidine + H(+) = thiamine phosphate + diphosphate [RHEA:22328]
  2-[(2R,5Z)-2-carboxy-4-methylthiazol-5(2H)-ylidene]ethyl phosphate + 4-amino-2-methyl-5-(diphosphooxymethyl)pyrimidine + 2 H(+) = thiamine phosphate + CO2 + diphosphate [RHEA:47844]
  2-(2-carboxy-4-methylthiazol-5-yl)ethyl phosphate + 4-amino-2-methyl-5-(diphosphooxymethyl)pyrimidine + 2 H(+) = thiamine phosphate + CO2 + diphosphate [RHEA:47848]

Sub-pathway: thiamine diphosphate from thiamine phosphate
Step 1 of 1: thiamine-phosphate kinase (EC 2.7.4.16). Genes: thiL (COA07_09815, A0A2A4I8I3)
  thiamine phosphate + ATP = thiamine diphosphate + ADP [RHEA:15913]

Not placed at a step:
Member: phosphomethylpyrimidine synthase (EC 4.1.99.17). Genes: thiC (COA07_12900, A0A2A4I7N7)
  5-amino-1-(5-phospho-beta-D-ribosyl)imidazole + S-adenosyl-L-methionine = 4-amino-2-methyl-5-(phosphooxymethyl)pyrimidine + CO + 5'-deoxyadenosine + formate + L-methionine + 3 H(+) [RHEA:24840]
Member: thiazole synthase (EC 2.8.1.10). Genes: thiS (COA07_14500, A0A2A4I6H6)
  [ThiS sulfur-carrier protein]-C-terminal-Gly-aminoethanethioate + 2-iminoacetate + 1-deoxy-D-xylulose 5-phosphate = [ThiS sulfur-carrier protein]-C-terminal Gly-Gly + 2-[(2R,5Z)-2-carboxy-4-methylthiazol-5(2H)-ylidene]ethyl phosphate + 2 H2O + H(+) [RHEA:26297]
Other members. Genes: thiD (COA07_08185, A0A2A4I7D2)

Pathway: thiamine diphosphate biosynthesis (cofactor biosynthesis) in Sphingomonas adhaesiva.
